Protein translocation > endoplasmic reticulum > co-translational insertion system > SRP (signal recognition particle) complex
Tripterygium wilfordii, MapMan bin assignment (PLAZA 5.0)

Identifier: 23.3.1.1
Parent bin: Protein translocation > endoplasmic reticulum > co-translational insertion system
Child terms with annotated genes: Protein translocation > endoplasmic reticulum > co-translational insertion system > SRP (signal recognition particle) complex > component SRP19 (2); Protein translocation > endoplasmic reticulum > co-translational insertion system > SRP (signal recognition particle) complex > component SRP72 (2); Protein translocation > endoplasmic reticulum > co-translational insertion system > SRP (signal recognition particle) complex > component SRP9 (2); Protein translocation > endoplasmic reticulum > co-translational insertion system > SRP (signal recognition particle) complex > component SRP14 (2); Protein translocation > endoplasmic reticulum > co-translational insertion system > SRP (signal recognition particle) complex > component SRP54 (2); Protein translocation > endoplasmic reticulum > co-translational insertion system > SRP (signal recognition particle) complex > component SRP68 (1)

Protein translocation > endoplasmic reticulum > co-translational insertion system > SRP (signal recognition particle) complex > component SRP19 (2):
TWI38G0007, TWI63G0483

Protein translocation > endoplasmic reticulum > co-translational insertion system > SRP (signal recognition particle) complex > component SRP72 (2):
- TWI36G1566
- TWI75G0300

Protein translocation > endoplasmic reticulum > co-translational insertion system > SRP (signal recognition particle) complex > component SRP9 (2):
- TWI36G0734
- TWI18G0681

Protein translocation > endoplasmic reticulum > co-translational insertion system > SRP (signal recognition particle) complex > component SRP14 (2):
TWI15G0247, TWI63G1293

Protein translocation > endoplasmic reticulum > co-translational insertion system > SRP (signal recognition particle) complex > component SRP54 (2):
TWI12G1327 TWI18G0080

Protein translocation > endoplasmic reticulum > co-translational insertion system > SRP (signal recognition particle) complex > component SRP68 (1):
- TWI39G0623
